# Arginine biosynthesis - Crinalium epipsammum
KEGG pathway cep00220
Organism: Crinalium epipsammum (Prokaryotes > Bacteria > Cyanobacteriota > Crinalium)
Genes are placed on KEGG's reference pathway by orthology. The organism may not use every step.
Class: Metabolism > Amino acid metabolism

Ornithine-ammonia cycle (module M00978, complete in this genome):
1) Ammonia => L-Glutamine. ATP + L-Glutamate + Ammonia <=> ADP + Orthophosphate + L-Glutamine (R00253, EC 6.3.1.2). Catalysed by glutamine synthetase: Cri9333_4402.
2) L-Glutamine => Carbamoyl phosphate. 2 ATP + L-Glutamine + HCO3- + H2O <=> 2 ADP + Orthophosphate + L-Glutamate + Carbamoyl phosphate (R00575, EC 6.3.5.5). Catalysed by carbamoyl-phosphate synthase large subunit: Cri9333_4554; carbamoyl-phosphate synthase small subunit: Cri9333_3133.
3) Carbamoyl phosphate => L-Citrulline. Carbamoyl phosphate + L-Ornithine <=> Orthophosphate + L-Citrulline (R01398, EC 2.1.3.3). Catalysed by ornithine carbamoyltransferase: Cri9333_0891.
4) L-Citrulline => N-(L-Arginino)succinate. ATP + L-Citrulline + L-Aspartate <=> AMP + Diphosphate + N-(L-Arginino)succinate (R01954, EC 6.3.4.5). Catalysed by argininosuccinate synthase: Cri9333_4490.
5) N-(L-Arginino)succinate => L-Arginine. N-(L-Arginino)succinate <=> Fumarate + L-Arginine (R01086, EC 4.3.2.1). Catalysed by argininosuccinate lyase: Cri9333_1985.
6) L-Arginine => CO2 + Ammonia. L-Arginine + 2 H2O <=> L-Ornithine + CO2 + 2 Ammonia (R13308, EC 3.5.3.27). Catalysed by arginine dihydrolase / ornithine cyclodeaminase: Cri9333_0830.

Ornithine biosynthesis, glutamate => ornithine (module M00028, complete in this genome):
1) L-Glutamate => N-Acetyl-L-glutamate. Acetyl-CoA + L-Glutamate <=> CoA + N-Acetyl-L-glutamate (R00259, EC 2.3.1.1). Catalysed by glutamate N-acetyltransferase / amino-acid N-acetyltransferase: Cri9333_3323.
2) N-Acetyl-L-glutamate => N-Acetyl-L-glutamate 5-phosphate. ATP + N-Acetyl-L-glutamate <=> ADP + N-Acetyl-L-glutamate 5-phosphate (R02649, EC 2.7.2.8). Catalysed by acetylglutamate kinase: Cri9333_2837.
3) N-Acetyl-L-glutamate 5-phosphate => N-Acetyl-L-glutamate 5-semialdehyde. N-Acetyl-L-glutamate 5-semialdehyde + Orthophosphate + NADP+ <=> N-Acetyl-L-glutamate 5-phosphate + NADPH + H+ (R03443, EC 1.2.1.38). Catalysed by N-acetyl-gamma-glutamyl-phosphate reductase: Cri9333_2055.
4) N-Acetyl-L-glutamate 5-semialdehyde => N-Acetylornithine. N-Acetylornithine + 2-Oxoglutarate <=> N-Acetyl-L-glutamate 5-semialdehyde + L-Glutamate (R02283, EC 2.6.1.11). Catalysed by acetylornithine/N-succinyldiaminopimelate aminotransferase: Cri9333_2208.
5) N-Acetylornithine <=> L-Ornithine. N-Acetylornithine + L-Glutamate <=> L-Ornithine + N-Acetyl-L-glutamate (R02282, EC 2.3.1.35). Catalysed by glutamate N-acetyltransferase / amino-acid N-acetyltransferase: Cri9333_3323.

Further reactions:
L-Glutamate <=> Ammonia. L-Glutamate + NADP+ + H2O <=> 2-Oxoglutarate + Ammonia + NADPH + H+ (R00248, EC 1.4.1.4). Catalysed by glutamate dehydrogenase (NADP+): Cri9333_2935.
L-Arginine <=> L-Citrulline. 2 L-Arginine + 3 Reduced flavodoxin + 4 Oxygen <=> 2 L-Citrulline + 2 Nitric oxide + 3 Oxidized flavodoxin + 4 H2O (R11711, EC 1.14.14.47). Catalysed by nitric-oxide synthase, bacterial: Cri9333_1836.
L-Glutamine => Ammonia. L-Glutamine + H2O <=> L-Glutamate + Ammonia (R00256, EC 3.5.1.2, 6.3.5.5). Catalysed by carbamoyl-phosphate synthase large subunit: Cri9333_4554; carbamoyl-phosphate synthase small subunit: Cri9333_3133; phosphoribosylformylglycinamidine synthase subunit PurQ / glutaminase: Cri9333_1896.
Urea => Ammonia + HCO3-. Urea + 2 H2O <=> HCO3- + 2 Ammonia (R13420, EC 3.5.1.5). Catalysed by urease subunit alpha: Cri9333_2537; urease subunit beta: Cri9333_2536; urease subunit gamma: Cri9333_2535.
2-Oxoglutarate => L-Glutamate. L-Aspartate + 2-Oxoglutarate <=> Oxaloacetate + L-Glutamate (R00355, EC 2.6.1.1). Catalysed by aspartate aminotransferase: Cri9333_0088.

Modules complete in this genome:
Ornithine biosynthesis, glutamate => ornithine (M00028)
Arginine biosynthesis, ornithine => arginine (M00844)
Ornithine-ammonia cycle (M00978)
